Regulon: F775_20810 targets (part 2 of 4)
Species: Aegilops tauschii
Database: PlantRegMap
Method: promoter scan with the factor's binding motif, no further support

Genes with the motif in their promoter, continued:
F775_08528, F775_08531, F775_08537, F775_08542, F775_08543, F775_08546, F775_08549, F775_08552, F775_08555, F775_08556, F775_08558, F775_08560, F775_08569, F775_08571, F775_08572, F775_08575, F775_08598, F775_08601, F775_08606, F775_08608, F775_08609, F775_08611, F775_08616, F775_08620, F775_08626,
F775_08628, F775_08637, F775_08645, F775_08646, F775_08647, F775_08652, F775_08655, F775_08657, F775_08662, F775_08676, F775_08685, F775_08692, F775_08694, F775_08704, F775_08705, F775_08709, F775_08713, F775_08716, F775_08718, F775_08721, F775_08725, F775_08727, F775_08740, F775_08742, F775_08743,
F775_08752, F775_08757, F775_08762, F775_08764, F775_08765, F775_08771, F775_08773, F775_08774, F775_08776, F775_08779, F775_08783, F775_08789, F775_08791, F775_08793, F775_08795, F775_08797, F775_08802, F775_08803, F775_08805, F775_08810, F775_08814, F775_08815, F775_08818, F775_08819, F775_08824,
F775_08825, F775_08827, F775_08828, F775_08829, F775_08835, F775_08837, F775_08840, F775_08841, F775_08843, F775_08845, F775_08846, F775_08861, F775_08863, F775_08864, F775_08867, F775_08872, F775_08873, F775_08877, F775_08882, F775_08887, F775_08901, F775_08906, F775_08913, F775_08919, F775_08922,
F775_08927, F775_08928, F775_08935, F775_08937, F775_08942, F775_08949, F775_08952, F775_08953, F775_08956, F775_08957, F775_08958, F775_08959, F775_08967, F775_08968, F775_08970, F775_08971, F775_08973, F775_08974, F775_08977, F775_08981, F775_08988, F775_08991, F775_08993, F775_08994, F775_08998,
F775_09003, F775_09004, F775_09008, F775_09012, F775_09017, F775_09018, F775_09023, F775_09026, F775_09031, F775_09040, F775_09042, F775_09044, F775_09051, F775_09053, F775_09057, F775_09059, F775_09062, F775_09063, F775_09066, F775_09071, F775_09072, F775_09075, F775_09077, F775_09086, F775_09088,
F775_09095, F775_09097, F775_09101, F775_09103, F775_09104, F775_09105, F775_09106, F775_09109, F775_09110, F775_09115, F775_09116, F775_09118, F775_09119, F775_09136, F775_09137, F775_09140, F775_09146, F775_09149, F775_09153, F775_09155, F775_09156, F775_09159, F775_09161, F775_09162, F775_09165,
F775_09173, F775_09178, F775_09179, F775_09180, F775_09182, F775_09184, F775_09185, F775_09188, F775_09198, F775_09199, F775_09202, F775_09207, F775_09212, F775_09219, F775_09227, F775_09231, F775_09232, F775_09234, F775_09237, F775_09239, F775_09241, F775_09242, F775_09244, F775_09248, F775_09256,
F775_09262, F775_09263, F775_09265, F775_09270, F775_09272, F775_09276, F775_09281, F775_09282, F775_09284, F775_09295, F775_09304, F775_09306, F775_09308, F775_09309, F775_09313, F775_09314, F775_09320, F775_09325, F775_09331, F775_09333, F775_09355, F775_09362, F775_09369, F775_09371, F775_09383,
F775_09385, F775_09388, F775_09389, F775_09394, F775_09401, F775_09404, F775_09407, F775_09412, F775_09414, F775_09417, F775_09419, F775_09423, F775_09425, F775_09438, F775_09441, F775_09449, F775_09450, F775_09458, F775_09459, F775_09463, F775_09465, F775_09468, F775_09478, F775_09479, F775_09480,
F775_09481, F775_09482, F775_09485, F775_09489, F775_09491, F775_09496, F775_09498, F775_09504, F775_09509, F775_09513, F775_09514, F775_09515, F775_09520, F775_09521, F775_09524, F775_09533, F775_09535, F775_09538, F775_09540, F775_09547, F775_09548, F775_09552, F775_09563, F775_09564, F775_09565,
F775_09566, F775_09568, F775_09571, F775_09572, F775_09577, F775_09578, F775_09582, F775_09589, F775_09600, F775_09610, F775_09614, F775_09618, F775_09621, F775_09624, F775_09625, F775_09631, F775_09635, F775_09638, F775_09645, F775_09649, F775_09651, F775_09657, F775_09658, F775_09664, F775_09666,
F775_09668, F775_09672, F775_09673, F775_09679, F775_09680, F775_09681, F775_09682, F775_09688, F775_09691, F775_09697, F775_09699, F775_09710, F775_09720, F775_09724, F775_09725, F775_09726, F775_09728, F775_09729, F775_09735, F775_09746, F775_09751, F775_09752, F775_09755, F775_09757, F775_09759,
F775_09765, F775_09770, F775_09774, F775_09776, F775_09780, F775_09783, F775_09785, F775_09791, F775_09804, F775_09808, F775_09810, F775_09814, F775_09815, F775_09822, F775_09825, F775_09827, F775_09831, F775_09837, F775_09843, F775_09844, F775_09845, F775_09848, F775_09853, F775_09856, F775_09857,
F775_09858, F775_09860, F775_09870, F775_09875, F775_09885, F775_09886, F775_09891, F775_09894, F775_09901, F775_09903, F775_09904, F775_09905, F775_09908, F775_09910, F775_09913, F775_09922, F775_09925, F775_09929, F775_09931, F775_09933, F775_09944, F775_09946, F775_09952, F775_09955, F775_09959,
F775_09962, F775_09968, F775_09972, F775_09977, F775_09979, F775_09985, F775_10000, F775_10001, F775_10002, F775_10003, F775_10007, F775_10009, F775_10010, F775_10015, F775_10017, F775_10025, F775_10028, F775_10031, F775_10033, F775_10038, F775_10039, F775_10040, F775_10044, F775_10054, F775_10059,
F775_10060, F775_10061, F775_10064, F775_10065, F775_10069, F775_10071, F775_10072, F775_10074, F775_10076, F775_10080, F775_10083, F775_10084, F775_10085, F775_10087, F775_10094, F775_10096, F775_10097, F775_10101, F775_10107, F775_10108, F775_10111, F775_10114, F775_10116, F775_10117, F775_10118,
F775_10123, F775_10125, F775_10137, F775_10139, F775_10141, F775_10147, F775_10154, F775_10155, F775_10156, F775_10167, F775_10168, F775_10181, F775_10189, F775_10190, F775_10192, F775_10197, F775_10200, F775_10201, F775_10209, F775_10211, F775_10215, F775_10216, F775_10222, F775_10226, F775_10227,
F775_10228, F775_10230, F775_10242, F775_10243, F775_10246, F775_10252, F775_10259, F775_10261, F775_10263, F775_10266, F775_10268, F775_10269, F775_10271, F775_10272, F775_10274, F775_10277, F775_10281, F775_10285, F775_10286, F775_10297, F775_10302, F775_10316, F775_10320, F775_10324, F775_10327,
F775_10330, F775_10333, F775_10334, F775_10339, F775_10342, F775_10350, F775_10355, F775_10369, F775_10371, F775_10378, F775_10380, F775_10381, F775_10385, F775_10387, F775_10392, F775_10399, F775_10400, F775_10401, F775_10404, F775_10409, F775_10412, F775_10416, F775_10417, F775_10419, F775_10421,
F775_10434, F775_10448, F775_10451, F775_10462, F775_10463, F775_10468, F775_10470, F775_10473, F775_10474, F775_10478, F775_10505, F775_10506, F775_10515, F775_10516, F775_10518, F775_10532, F775_10533, F775_10540, F775_10555, F775_10561, F775_10562, F775_10566, F775_10569, F775_10594, F775_10595,
F775_10596, F775_10598, F775_10600, F775_10614, F775_10616, F775_10625, F775_10627, F775_10629, F775_10632, F775_10651, F775_10659, F775_10666, F775_10676, F775_10679, F775_10691, F775_10700, F775_10704, F775_10705, F775_10710, F775_10713, F775_10717, F775_10720, F775_10724, F775_10735, F775_10737,
F775_10740, F775_10742, F775_10743, F775_10749, F775_10752, F775_10763, F775_10779, F775_10780, F775_10790, F775_10792, F775_10795, F775_10799, F775_10808, F775_10811, F775_10812, F775_10813, F775_10814, F775_10821, F775_10824, F775_10831, F775_10832, F775_10833, F775_10835, F775_10844, F775_10859,
F775_10863, F775_10866, F775_10877, F775_10879, F775_10887, F775_10890, F775_10894, F775_10899, F775_10904, F775_10910, F775_10912, F775_10917, F775_10920, F775_10924, F775_10926, F775_10928, F775_10930, F775_10936, F775_10940, F775_10941, F775_10942, F775_10953, F775_10957, F775_10958, F775_10965,
F775_10969, F775_10974, F775_10978, F775_10979, F775_10983, F775_10986, F775_10994, F775_10996, F775_11000, F775_11001, F775_11007, F775_11010, F775_11017, F775_11020, F775_11040, F775_11042, F775_11045, F775_11049, F775_11055, F775_11066, F775_11067, F775_11069, F775_11072, F775_11073, F775_11075,
F775_11076, F775_11082, F775_11083, F775_11085, F775_11086, F775_11089, F775_11091, F775_11096, F775_11102, F775_11106, F775_11116, F775_11119, F775_11130, F775_11133, F775_11134, F775_11139, F775_11144, F775_11145, F775_11146, F775_11155, F775_11160, F775_11165, F775_11172, F775_11184, F775_11187,
F775_11188, F775_11190, F775_11191, F775_11193, F775_11200, F775_11204, F775_11207, F775_11215, F775_11222, F775_11226, F775_11229, F775_11232, F775_11236, F775_11237, F775_11239, F775_11242, F775_11249, F775_11250, F775_11253, F775_11258, F775_11260, F775_11261, F775_11263, F775_11264, F775_11269,
F775_11271, F775_11278, F775_11287, F775_11291, F775_11292, F775_11293, F775_11296, F775_11299, F775_11301, F775_11302, F775_11305, F775_11315, F775_11318, F775_11319, F775_11325, F775_11342, F775_11343, F775_11344, F775_11345, F775_11346, F775_11354, F775_11361, F775_11367, F775_11376, F775_11381,
F775_11388, F775_11391, F775_11392, F775_11396, F775_11403, F775_11407, F775_11410, F775_11414, F775_11416, F775_11417, F775_11423, F775_11427, F775_11428, F775_11434, F775_11436, F775_11439, F775_11446, F775_11474, F775_11481, F775_11483, F775_11484, F775_11485, F775_11487, F775_11488, F775_11489,
F775_11490, F775_11491, F775_11511, F775_11512, F775_11514, F775_11516, F775_11520, F775_11523, F775_11525, F775_11526, F775_11530, F775_11533, F775_11536, F775_11547, F775_11551, F775_11566, F775_11569, F775_11575, F775_11580, F775_11581, F775_11583, F775_11585, F775_11587, F775_11589, F775_11593,
F775_11594, F775_11595, F775_11596, F775_11600, F775_11607, F775_11608, F775_11609, F775_11614, F775_11623, F775_11628, F775_11631, F775_11636, F775_11644, F775_11646, F775_11649, F775_11659, F775_11668, F775_11675, F775_11676, F775_11679, F775_11681, F775_11683, F775_11686, F775_11694, F775_11695,
F775_11699, F775_11705, F775_11714, F775_11715, F775_11719, F775_11726, F775_11732, F775_11737, F775_11739, F775_11741, F775_11745, F775_11748, F775_11755, F775_11762, F775_11765, F775_11767, F775_11768, F775_11769, F775_11770, F775_11777, F775_11780, F775_11783, F775_11794, F775_11796, F775_11798,
F775_11809, F775_11815, F775_11826, F775_11827, F775_11831, F775_11836, F775_11842, F775_11843, F775_11846, F775_11850, F775_11853, F775_11855, F775_11861, F775_11863, F775_11866, F775_11869, F775_11876, F775_11883, F775_11892, F775_11903, F775_11913, F775_11914, F775_11916, F775_11926, F775_11927,
F775_11936, F775_11937, F775_11940, F775_11942, F775_11944, F775_11950, F775_11952, F775_11955, F775_11956, F775_11980, F775_11998, F775_12004, F775_12008, F775_12013, F775_12018, F775_12021, F775_12025, F775_12027, F775_12031, F775_12037, F775_12043, F775_12044, F775_12049, F775_12061, F775_12064,
F775_12065, F775_12066, F775_12068, F775_12070, F775_12076, F775_12091, F775_12094, F775_12101, F775_12102, F775_12103, F775_12107, F775_12110, F775_12118, F775_12121, F775_12123, F775_12126, F775_12129, F775_12133, F775_12136, F775_12138, F775_12140, F775_12141, F775_12142, F775_12145, F775_12146,
F775_12147, F775_12153, F775_12158, F775_12162, F775_12167, F775_12172, F775_12173, F775_12175, F775_12176, F775_12177, F775_12178, F775_12179, F775_12180, F775_12185, F775_12189, F775_12190, F775_12192, F775_12197, F775_12198, F775_12199, F775_12201, F775_12210, F775_12211, F775_12213, F775_12215,
F775_12216, F775_12218, F775_12223, F775_12224, F775_12230, F775_12231, F775_12232, F775_12233, F775_12240, F775_12245, F775_12246, F775_12250, F775_12251, F775_12252, F775_12265, F775_12268, F775_12269, F775_12272, F775_12275, F775_12277, F775_12285, F775_12289, F775_12297, F775_12304, F775_12305,
F775_12309, F775_12312, F775_12314, F775_12315, F775_12316, F775_12326, F775_12327, F775_12333, F775_12334, F775_12342, F775_12367, F775_12369, F775_12373, F775_12376, F775_12385, F775_12393, F775_12400, F775_12404, F775_12410, F775_12411, F775_12418, F775_12438, F775_12439, F775_12440, F775_12441,
F775_12446, F775_12450, F775_12452, F775_12455, F775_12459, F775_12461, F775_12466, F775_12477, F775_12482, F775_12486, F775_12493, F775_12506, F775_12510, F775_12511, F775_12517, F775_12520, F775_12526, F775_12543, F775_12545, F775_12558, F775_12559, F775_12560, F775_12565, F775_12566, F775_12568,
F775_12593, F775_12598, F775_12599, F775_12600, F775_12601, F775_12603, F775_12606, F775_12608, F775_12613, F775_12615, F775_12616, F775_12619, F775_12621, F775_12624, F775_12628, F775_12635, F775_12662, F775_12663, F775_12666, F775_12670, F775_12671, F775_12678, F775_12691, F775_12703, F775_12709,
F775_12720, F775_12731, F775_12742, F775_12744, F775_12754, F775_12756, F775_12771, F775_12778, F775_12780, F775_12796, F775_12801, F775_12802, F775_12803, F775_12815, F775_12819, F775_12823, F775_12827, F775_12828, F775_12830, F775_12842, F775_12846, F775_12851, F775_12860, F775_12862, F775_12864,
F775_12865, F775_12867, F775_12868, F775_12879, F775_12880, F775_12883, F775_12884, F775_12889, F775_12893, F775_12895, F775_12904, F775_12907, F775_12909, F775_12914, F775_12918, F775_12926, F775_12927, F775_12930, F775_12931, F775_12932, F775_12936, F775_12938, F775_12950, F775_12957, F775_12960,
F775_12972, F775_12975, F775_12978, F775_12979, F775_12981, F775_12987, F775_12992, F775_12993, F775_12995, F775_12997, F775_12999, F775_13011, F775_13014, F775_13016, F775_13019, F775_13027, F775_13032, F775_13044, F775_13050, F775_13057, F775_13061, F775_13062, F775_13065, F775_13074, F775_13081,
F775_13083, F775_13084, F775_13088, F775_13089, F775_13096, F775_13100, F775_13110, F775_13111, F775_13112, F775_13114, F775_13121, F775_13128, F775_13132, F775_13133, F775_13136, F775_13140, F775_13142, F775_13143, F775_13147, F775_13154, F775_13157, F775_13158, F775_13164, F775_13173, F775_13174,
F775_13176, F775_13190, F775_13194, F775_13200, F775_13203, F775_13204, F775_13224, F775_13229, F775_13230, F775_13231, F775_13242, F775_13244, F775_13245, F775_13253, F775_13258, F775_13261, F775_13263, F775_13265, F775_13268, F775_13271, F775_13274, F775_13278, F775_13279, F775_13304, F775_13307,
F775_13309, F775_13312, F775_13316, F775_13318, F775_13319, F775_13322, F775_13323, F775_13330, F775_13337, F775_13338, F775_13351, F775_13356, F775_13358, F775_13367, F775_13372, F775_13375, F775_13376, F775_13377, F775_13380, F775_13381, F775_13382, F775_13389, F775_13391, F775_13394, F775_13397,
F775_13399, F775_13402, F775_13404, F775_13407, F775_13419, F775_13423, F775_13430, F775_13432, F775_13433, F775_13441, F775_13444, F775_13445, F775_13451, F775_13455, F775_13457, F775_13463, F775_13467, F775_13474, F775_13477, F775_13481, F775_13482, F775_13485, F775_13488, F775_13490, F775_13496,
F775_13501, F775_13505, F775_13507, F775_13511, F775_13514, F775_13518, F775_13522, F775_13525, F775_13526, F775_13532, F775_13539, F775_13556, F775_13574, F775_13579, F775_13580, F775_13584, F775_13590, F775_13594, F775_13600, F775_13608, F775_13610, F775_13620, F775_13632, F775_13638, F775_13643,
F775_13645, F775_13652, F775_13654, F775_13657, F775_13669, F775_13676, F775_13680, F775_13684, F775_13687, F775_13693, F775_13702, F775_13711, F775_13712, F775_13713, F775_13715, F775_13719, F775_13723, F775_13726, F775_13729, F775_13730, F775_13731, F775_13734, F775_13736, F775_13740, F775_13745,
F775_13757, F775_13758, F775_13760, F775_13764, F775_13787, F775_13788, F775_13791, F775_13793, F775_13795, F775_13797, F775_13798, F775_13800, F775_13804, F775_13805, F775_13806, F775_13810, F775_13811, F775_13820, F775_13822, F775_13827, F775_13835, F775_13846, F775_13848, F775_13853, F775_13856,
F775_13865, F775_13875, F775_13886, F775_13901, F775_13907, F775_13915, F775_13932, F775_13936, F775_13940, F775_13941, F775_13945, F775_13946, F775_13949, F775_13952, F775_13953, F775_13954, F775_13955, F775_13956, F775_13957, F775_13958, F775_13961, F775_13964, F775_13966, F775_13967, F775_13979,
F775_13985, F775_13987, F775_13992, F775_14001, F775_14006, F775_14008, F775_14009, F775_14010, F775_14016, F775_14023, F775_14027, F775_14029, F775_14030, F775_14034, F775_14040, F775_14041, F775_14045, F775_14050, F775_14063, F775_14071, F775_14072, F775_14078, F775_14088, F775_14094, F775_14099,
F775_14111, F775_14120, F775_14129, F775_14132, F775_14135, F775_14138, F775_14139, F775_14142, F775_14144, F775_14150, F775_14160, F775_14163, F775_14165, F775_14171, F775_14172, F775_14177, F775_14178, F775_14180, F775_14183, F775_14187, F775_14188, F775_14191, F775_14192, F775_14197, F775_14205,
F775_14214, F775_14215, F775_14217, F775_14220, F775_14224, F775_14242, F775_14246, F775_14251, F775_14252, F775_14254, F775_14255, F775_14256, F775_14262, F775_14266, F775_14268, F775_14270, F775_14273, F775_14276, F775_14283, F775_14284, F775_14292, F775_14299, F775_14302, F775_14303, F775_14307,
F775_14308, F775_14313, F775_14324, F775_14334, F775_14335, F775_14339, F775_14341, F775_14353, F775_14358, F775_14365, F775_14375, F775_14379, F775_14388, F775_14390, F775_14392, F775_14395, F775_14396, F775_14397, F775_14402, F775_14404, F775_14408, F775_14414, F775_14416, F775_14420, F775_14426,
F775_14430, F775_14431, F775_14432, F775_14435, F775_14436, F775_14437, F775_14442, F775_14444, F775_14447, F775_14453, F775_14465, F775_14469, F775_14475, F775_14483, F775_14488, F775_14490, F775_14494, F775_14500, F775_14504, F775_14507, F775_14511, F775_14514, F775_14521, F775_14523, F775_14530,
F775_14540, F775_14542, F775_14549, F775_14550, F775_14551, F775_14552, F775_14559, F775_14562, F775_14563, F775_14564, F775_14573, F775_14581, F775_14604, F775_14606, F775_14609, F775_14612, F775_14621, F775_14625, F775_14626, F775_14635, F775_14636, F775_14640, F775_14643, F775_14663, F775_14668,
F775_14669, F775_14674, F775_14683, F775_14687, F775_14689, F775_14700, F775_14703, F775_14709, F775_14712, F775_14713, F775_14724, F775_14730, F775_14733, F775_14735, F775_14740, F775_14742, F775_14747, F775_14753, F775_14760, F775_14764, F775_14772, F775_14776, F775_14778, F775_14780, F775_14781,
F775_14784, F775_14785, F775_14787, F775_14790, F775_14792, F775_14793, F775_14794, F775_14795, F775_14797, F775_14802, F775_14805, F775_14810, F775_14820, F775_14822, F775_14830, F775_14839, F775_14840, F775_14848, F775_14853, F775_14857, F775_14859, F775_14860, F775_14861, F775_14879, F775_14880,
F775_14884, F775_14891, F775_14892, F775_14900, F775_14905, F775_14914, F775_14918, F775_14925, F775_14926, F775_14931, F775_14957, F775_14967, F775_14969, F775_14974, F775_14979, F775_14980, F775_14981, F775_14988, F775_14993, F775_15004, F775_15005, F775_15007, F775_15008, F775_15020, F775_15023,
F775_15028, F775_15031, F775_15033, F775_15041, F775_15049, F775_15056, F775_15059, F775_15068, F775_15085, F775_15086, F775_15102, F775_15120, F775_15122, F775_15126, F775_15127, F775_15133, F775_15134, F775_15138, F775_15141, F775_15147, F775_15150, F775_15165, F775_15176, F775_15184, F775_15194,
F775_15195, F775_15215, F775_15216, F775_15219, F775_15220, F775_15229, F775_15230, F775_15231, F775_15235, F775_15245, F775_15247, F775_15258, F775_15259, F775_15262, F775_15276, F775_15279, F775_15280, F775_15281, F775_15285, F775_15288, F775_15290, F775_15292, F775_15294, F775_15295, F775_15304,
F775_15309, F775_15311, F775_15312, F775_15313, F775_15315, F775_15324, F775_15328, F775_15329, F775_15339, F775_15342, F775_15357, F775_15365, F775_15372, F775_15385, F775_15386, F775_15388, F775_15389, F775_15391, F775_15393, F775_15396, F775_15398, F775_15402, F775_15404, F775_15410, F775_15415,
F775_15420, F775_15423, F775_15433, F775_15435, F775_15437, F775_15439, F775_15445, F775_15446, F775_15449, F775_15455, F775_15456, F775_15461, F775_15468, F775_15477, F775_15480, F775_15492, F775_15494, F775_15504, F775_15506, F775_15507, F775_15511, F775_15518, F775_15521, F775_15524, F775_15527,
F775_15532, F775_15536, F775_15547, F775_15548, F775_15552, F775_15559, F775_15564, F775_15565, F775_15569, F775_15570, F775_15575, F775_15580, F775_15583, F775_15594, F775_15596, F775_15614, F775_15615, F775_15622, F775_15628, F775_15629, F775_15641, F775_15649, F775_15650, F775_15652, F775_15653,
F775_15674, F775_15676, F775_15688, F775_15690, F775_15692, F775_15699, F775_15705, F775_15708, F775_15709, F775_15717, F775_15721, F775_15724, F775_15729, F775_15742, F775_15743, F775_15754, F775_15762, F775_15763, F775_15764, F775_15776, F775_15778, F775_15783, F775_15786, F775_15787, F775_15790,
F775_15792, F775_15793, F775_15794, F775_15799, F775_15807, F775_15819, F775_15822, F775_15825, F775_15826, F775_15837, F775_15840, F775_15847, F775_15861, F775_15863, F775_15866, F775_15880, F775_15883, F775_15884, F775_15889, F775_15892, F775_15907, F775_15908, F775_15909, F775_15912, F775_15919,
F775_15931, F775_15937, F775_15939, F775_15941, F775_15942, F775_15946, F775_15953, F775_15963, F775_15966, F775_15971, F775_15974, F775_15981, F775_15982, F775_15983, F775_15992, F775_15996, F775_16000, F775_16002, F775_16004, F775_16009, F775_16015, F775_16016, F775_16021, F775_16029, F775_16030,
F775_16034, F775_16051, F775_16056, F775_16059, F775_16072, F775_16074, F775_16078, F775_16083, F775_16085, F775_16089, F775_16100, F775_16101, F775_16102, F775_16107, F775_16109, F775_16112, F775_16118, F775_16119, F775_16124, F775_16128, F775_16130, F775_16139, F775_16141, F775_16144, F775_16145,
F775_16149, F775_16156, F775_16162, F775_16167, F775_16171, F775_16172, F775_16175, F775_16179, F775_16181, F775_16184, F775_16192, F775_16201, F775_16203, F775_16205, F775_16211, F775_16213, F775_16234, F775_16235, F775_16238, F775_16239, F775_16242, F775_16243, F775_16245, F775_16251, F775_16254,
F775_16260, F775_16272, F775_16273, F775_16277, F775_16286, F775_16290, F775_16305, F775_16321, F775_16325, F775_16327, F775_16331, F775_16333, F775_16335, F775_16345, F775_16346, F775_16348, F775_16350, F775_16352, F775_16358, F775_16361, F775_16378, F775_16380, F775_16381, F775_16382, F775_16390,
F775_16393, F775_16395, F775_16397, F775_16402, F775_16406, F775_16407, F775_16414, F775_16439, F775_16440, F775_16448, F775_16449, F775_16454, F775_16456, F775_16464, F775_16467, F775_16469, F775_16471, F775_16474, F775_16481, F775_16493, F775_16494, F775_16497, F775_16498, F775_16510, F775_16516,
F775_16528, F775_16530, F775_16535, F775_16536, F775_16537, F775_16553, F775_16562, F775_16568, F775_16575, F775_16578, F775_16582, F775_16583, F775_16584, F775_16593, F775_16594, F775_16597, F775_16631, F775_16633, F775_16634, F775_16635, F775_16642, F775_16647, F775_16648, F775_16651, F775_16653,
F775_16674, F775_16678, F775_16679, F775_16681, F775_16684, F775_16692, F775_16693, F775_16701, F775_16703, F775_16705, F775_16709, F775_16711, F775_16725, F775_16729, F775_16734, F775_16742, F775_16752, F775_16758, F775_16763, F775_16765, F775_16766, F775_16776, F775_16783, F775_16793, F775_16795,
F775_16798, F775_16799, F775_16804, F775_16805, F775_16807, F775_16808, F775_16813, F775_16816, F775_16820, F775_16827, F775_16833, F775_16834, F775_16841, F775_16842, F775_16850, F775_16859, F775_16862, F775_16869, F775_16872, F775_16873, F775_16875, F775_16880, F775_16884, F775_16893, F775_16898,
F775_16901, F775_16905, F775_16908, F775_16920, F775_16922, F775_16928, F775_16934, F775_16935, F775_16942, F775_16943, F775_16945, F775_16946, F775_16949, F775_16956, F775_16958, F775_16959, F775_16960, F775_16962, F775_16963, F775_16972, F775_16973, F775_16978, F775_16982, F775_16983, F775_16987,
F775_16989, F775_16993, F775_17007, F775_17012, F775_17014, F775_17024, F775_17028, F775_17031, F775_17034, F775_17042, F775_17050, F775_17051, F775_17052, F775_17054, F775_17060, F775_17062, F775_17070, F775_17071, F775_17072, F775_17073, F775_17074, F775_17076, F775_17079, F775_17083, F775_17087,
F775_17090, F775_17091, F775_17094, F775_17096, F775_17103, F775_17115, F775_17117, F775_17118, F775_17122, F775_17131, F775_17135, F775_17145, F775_17146, F775_17148, F775_17151, F775_17157, F775_17162, F775_17166, F775_17172, F775_17179, F775_17187, F775_17193, F775_17199, F775_17201, F775_17214,
F775_17218, F775_17220, F775_17221, F775_17225, F775_17227, F775_17232, F775_17233, F775_17234, F775_17236, F775_17251, F775_17254, F775_17255, F775_17257, F775_17261, F775_17263, F775_17285, F775_17286, F775_17287, F775_17292, F775_17323, F775_17328, F775_17337, F775_17341, F775_17342, F775_17347,
F775_17348, F775_17366, F775_17368, F775_17369, F775_17371, F775_17375, F775_17378, F775_17379, F775_17386, F775_17394, F775_17395, F775_17397, F775_17401, F775_17405, F775_17410, F775_17416, F775_17419, F775_17422, F775_17423, F775_17424, F775_17425, F775_17441, F775_17442, F775_17447, F775_17451,
F775_17454, F775_17455, F775_17460, F775_17470, F775_17472, F775_17474, F775_17480, F775_17481, F775_17494, F775_17496, F775_17497, F775_17514, F775_17516, F775_17520, F775_17524, F775_17525, F775_17528, F775_17532, F775_17540, F775_17541, F775_17547, F775_17553, F775_17555, F775_17561, F775_17564,
F775_17571, F775_17579, F775_17580, F775_17581, F775_17582, F775_17583, F775_17591, F775_17592, F775_17595, F775_17597, F775_17602, F775_17619, F775_17621, F775_17625, F775_17626, F775_17631, F775_17632, F775_17636, F775_17638, F775_17644, F775_17655, F775_17658, F775_17664, F775_17665, F775_17669,
F775_17672, F775_17683, F775_17687, F775_17690, F775_17692, F775_17693, F775_17696, F775_17697, F775_17707, F775_17708, F775_17710, F775_17716, F775_17720, F775_17730, F775_17737, F775_17740, F775_17762, F775_17767, F775_17769, F775_17777, F775_17778, F775_17791, F775_17792, F775_17794, F775_17803,
F775_17816, F775_17820, F775_17824, F775_17825, F775_17827, F775_17829, F775_17831, F775_17834, F775_17840, F775_17842, F775_17853, F775_17861, F775_17862, F775_17868, F775_17886, F775_17894, F775_17897, F775_17898, F775_17899, F775_17908, F775_17909, F775_17912, F775_17914, F775_17920, F775_17921,
F775_17926, F775_17936, F775_17937, F775_17942, F775_17945, F775_17949, F775_17956, F775_17961, F775_17963, F775_17967, F775_17970, F775_17979, F775_17996, F775_18002, F775_18005, F775_18012, F775_18015, F775_18026, F775_18028, F775_18031, F775_18033, F775_18037, F775_18044, F775_18048, F775_18049,
F775_18050, F775_18054, F775_18055, F775_18062, F775_18063, F775_18075, F775_18076, F775_18077, F775_18078, F775_18079, F775_18080, F775_18101, F775_18112, F775_18114, F775_18118, F775_18120, F775_18121, F775_18123, F775_18124, F775_18127, F775_18130, F775_18148, F775_18149, F775_18153, F775_18156,
F775_18160, F775_18164, F775_18179, F775_18183, F775_18189, F775_18202, F775_18209, F775_18210, F775_18219, F775_18223, F775_18232, F775_18235, F775_18236, F775_18239, F775_18242, F775_18243, F775_18248, F775_18250, F775_18256, F775_18257, F775_18265, F775_18279, F775_18285, F775_18286, F775_18296
